# SLC7A13
Organism: Homo sapiens
Evidence: text mining, prediction, high-throughput screens or automatic expansion of pathway diagrams; not curated as such by hand
Identifier: Q8TCU3
Protein name: Solute carrier family 7 member 13

Text-mined or predicted regulation:
Transcription factors without a cited paper, each regulates transcription of SLC7A13: CEBPA, FOXA1, GATA2, GATA3, HNF4A, STAT1, TFAP2C [PAZAR, DoRothEA confidence D]; HHEX, NCOA3 [ReMap, DoRothEA confidence D]

Intercellular roles and location: intracellular, plasma membrane, receptor, transmembrane, transporter